L-homocysteine biosynthesis in Candidatus Acidianus copahuensis

Class: Amino-acid biosynthesis. Proteins placed by automatic annotation (unreviewed entries).

Sub-pathway: L-homocysteine from S-adenosyl-L-homocysteine
Step 1 of 1: adenosylhomocysteinase (EC 3.13.2.1). Genes: ahcY (CM19_08620, A0A031LN07)
  S-adenosyl-L-homocysteine + H2O = L-homocysteine + adenosine [RHEA:21708]
